Cell cycle organisation > cytokinesis > cell-plate formation
Oropetium thomaeum, MapMan bin assignment (PLAZA 5.0)

Identifier: 13.4.2
Parent bin: Cell cycle organisation > cytokinesis
Child terms with annotated genes: Cell cycle organisation > cytokinesis > cell-plate formation > protein kinase (alpha-AURORA/AUR) (1); Cell cycle organisation > cytokinesis > cell-plate formation > alpha-AURORA kinase activator (TPXL2/3) (1); Cell cycle organisation > cytokinesis > cell-plate formation > SNARE cell-plate vesicle fusion complex (9); Cell cycle organisation > cytokinesis > cell-plate formation > cell-plate-SNARE assembly protein (SEC11/KEULE) (3); Cell cycle organisation > cytokinesis > cell-plate formation > cell plate maturation factor (AIR9) (2); Cell cycle organisation > cytokinesis > cell-plate formation > phragmoplastin (DRP1) (4); Cell cycle organisation > cytokinesis > cell-plate formation > phragmoplastin-interacting factor (PHIP1) (1)

Cell cycle organisation > cytokinesis > cell-plate formation > protein kinase (alpha-AURORA/AUR) (1):
Ot_Chr3_g07366

Cell cycle organisation > cytokinesis > cell-plate formation > alpha-AURORA kinase activator (TPXL2/3) (1):
Ot_Chr10_gn30270

Cell cycle organisation > cytokinesis > cell-plate formation > SNARE cell-plate vesicle fusion complex (9):
Ot_Chr10_g26037 Ot_Chr2_gn33083 Ot_Chr4_g00182 Ot_Chr4_g07487 Ot_Chr4_g07905 Ot_Chr5_gn36246 Ot_Chr7_g23115 Ot_Chr7_g24429 Ot_Un1_g16383

Cell cycle organisation > cytokinesis > cell-plate formation > cell-plate-SNARE assembly protein (SEC11/KEULE) (3):
Ot_Chr10_g17021, Ot_Chr1_g11122, Ot_Chr6_gn37223

Cell cycle organisation > cytokinesis > cell-plate formation > cell plate maturation factor (AIR9) (2):
Ot_Chr7_g22542, Ot_Un111_gn39993

Cell cycle organisation > cytokinesis > cell-plate formation > phragmoplastin (DRP1) (4):
Ot_Chr1_gn30994, Ot_Chr3_gn34527, Ot_Chr4_g08003, Ot_Chr5_g03946

Cell cycle organisation > cytokinesis > cell-plate formation > phragmoplastin-interacting factor (PHIP1) (1):
Ot_Chr5_g15331
